RNA biosynthesis > RNA polymerase II-dependent transcription > transcription co-activation > MEDIATOR complex > head module > component MED17
Spirodela polyrhiza, MapMan bin assignment (MapMan store resource 545)

Identifier: 15.3.4.4.1.4
Parent bin: RNA biosynthesis > RNA polymerase II-dependent transcription > transcription co-activation > MEDIATOR complex > head module

Genes assigned to this bin (1):
- spipo27g0020700
